Pathway: Nitrogen metabolism - Halorussus gelatinilyticus
KEGG pathway haxz00910
Organism: Halorussus gelatinilyticus (Prokaryotes > Archaea > Methanobacteriota > Halorussus)
Derived from the reference map by orthology, which does not show that the pathway is active here.
Class: Metabolism > Energy metabolism

[Assimilatory nitrate reduction, nitrate => ammonia (module M00531, partly present)]
1) Nitrate <=> Nitrite. Nitrite + Acceptor + H2O <=> Nitrate + Reduced acceptor (R00798, EC 1.7.99.-). Catalysed by nitrate reductase / nitrite oxidoreductase, alpha subunit: M0R88_04680; nitrate reductase / nitrite oxidoreductase, beta subunit: M0R88_04685.
2) Nitrite => Ammonia. Ammonia + 2 H2O + 6 Oxidized ferredoxin <=> Nitrite + 6 Reduced ferredoxin + 6 H+ (R00790, EC 1.7.7.1). Catalysed by ferredoxin-nitrite reductase: M0R88_05760.

[Further reactions]
  Nitrite => Nitric oxide. Nitric oxide + H2O + Ferricytochrome c <=> Nitrite + Ferrocytochrome c + H+ (R00783, EC 1.7.2.1). Catalysed by nitrite reductase (NO-forming): nirK (M0R88_04640).
  Nitrite => Nitric oxide. Nitric oxide + H2O + Oxidized azurin <=> Nitrite + Reduced azurin + H+ (R00785, EC 1.7.2.1). Catalysed by nitrite reductase (NO-forming): nirK.
  Nitric oxide => Nitrous oxide. 2 Nitric oxide + 2 Ferrocytochrome c + 2 H+ <=> Nitrous oxide + 2 Ferricytochrome c + H2O (R00294, EC 1.7.2.5). Catalysed by nitric oxide reductase subunit B: M0R88_04645.
  Nitrate => Nitrite. Nitrate + Hydroquinone <=> Nitrite + Quinone + H2O (R09497, EC 1.7.5.1). Catalysed by nitrate reductase / nitrite oxidoreductase, alpha subunit: M0R88_04680; nitrate reductase / nitrite oxidoreductase, beta subunit: M0R88_04685.
  Ammonia => L-Glutamine. ATP + L-Glutamate + Ammonia <=> ADP + Orthophosphate + L-Glutamine (R00253, EC 6.3.1.2). Catalysed by glutamine synthetase: glnA (M0R88_05135).
  L-Glutamine => L-Glutamate. 2 L-Glutamate + 2 Oxidized ferredoxin <=> L-Glutamine + 2-Oxoglutarate + 2 Reduced ferredoxin + 2 H+ (R00021, EC 1.4.7.1). Catalysed by glutamate synthase (ferredoxin): gltB (M0R88_13050).
  L-Glutamate <=> Ammonia. L-Glutamate + NAD+ + H2O <=> 2-Oxoglutarate + Ammonia + NADH + H+ (R00243, EC 1.4.1.3). Catalysed by glutamate dehydrogenase (NAD(P)+): M0R88_00710, M0R88_16940, M0R88_16945.
  L-Glutamate <=> Ammonia. L-Glutamate + NADP+ + H2O <=> 2-Oxoglutarate + Ammonia + NADPH + H+ (R00248, EC 1.4.1.3). Catalysed by glutamate dehydrogenase (NAD(P)+): M0R88_00710, M0R88_16940, M0R88_16945.
  CO2 => HCO3-. HCO3- + H+ <=> CO2 + H2O (R10092, EC 4.2.1.1). Catalysed by carbonic anhydrase: M0R88_18565, M0R88_18590.
